superpathway of isoleucine and valine biosynthesis

Organism: Manihot esculenta
Source: CassavaCyc enzyme list, placed on PMN pathways by enzyme name (computationally predicted pathway/genome database)

Identifier: ILE-VAL-PWY
Pathway class: Amino acid families
Sub-pathways: L-isoleucine biosynthesis I (from threonine); L-valine biosynthesis
Evidence in the reference record: computational

Steps:
[L-valine biosynthesis]
1. H+ + 2 pyruvate => (S)-2-acetolactate + CO2 (EC 2.2.1.6; ACETOLACTSYN-RXN)
   enzyme: acetolactate synthase, encoded by Manes.15G161400, Manes.12G000300, Manes.06G001200, Manes.17G007500, Manes.01G018500, Manes.06G120100
2. (S)-2-acetolactate + NADPH + H+ => (2R)-2,3-dihydroxy-3-methylbutanoate + NADP+ (EC 1.1.1.86; ACETOLACTREDUCTOISOM-RXN)
   enzyme: (2R)-2,3-dihydroxy-3-methylbutanoate:NADP+ oxidoreductase (isomerizing), encoded by Manes.16G038300, Manes.17G055100, Manes.13G137600
3. (2R)-2,3-dihydroxy-3-methylbutanoate => 3-methyl-2-oxobutanoate + H2O (EC 4.2.1.9; DIHYDROXYISOVALDEHYDRAT-RXN)
   enzyme: 2,3-dihydroxy-isovalerate dehydratase, encoded by Manes.03G150102, Manes.15G050825
4. L-glutamate + 3-methyl-2-oxobutanoate <=> L-valine + 2-oxoglutarate (EC 2.6.1.42; BRANCHED-CHAINAMINOTRANSFERVAL-RXN)
   no enzyme is linked to this step in the database
[L-isoleucine biosynthesis I (from threonine)]
5. L-threonine => (Z)-2-aminobutenoate + H2O (RXN-15122)
   enzyme: threonine deaminase, encoded by Manes.09G047609, Manes.08G017400
6. (Z)-2-aminobutenoate => 2-iminobutanoate (RXN-15121; spontaneous)
7. 2-iminobutanoate + H2O => 2-oxobutanoate + ammonium (EC 3.5.99.10; RXN-15123; spontaneous)
   follows step 5
8. H+ + pyruvate + 2-oxobutanoate => (S)-2-aceto-2-hydroxybutanoate + CO2 (EC 2.2.1.6; ACETOOHBUTSYN-RXN)
   no enzyme is linked to this step in the database
   follows step 5
9. H+ + (S)-2-aceto-2-hydroxybutanoate + NADPH => (R)-2,3-dihydroxy-3-methylpentanoate + NADP+ (EC 1.1.1.86; ACETOOHBUTREDUCTOISOM-RXN)
   no enzyme is linked to this step in the database
10. (R)-2,3-dihydroxy-3-methylpentanoate => (3S)-3-methyl-2-oxopentanoate + H2O (EC 4.2.1.9; DIHYDROXYMETVALDEHYDRAT-RXN)
   no enzyme is linked to this step in the database
11. L-glutamate + (3S)-3-methyl-2-oxopentanoate => L-isoleucine + 2-oxoglutarate (EC 2.6.1.42; BRANCHED-CHAINAMINOTRANSFERILEU-RXN)
   no enzyme is linked to this step in the database

Genes (13): Manes.15G161400, Manes.12G000300, Manes.06G001200, Manes.17G007500, Manes.01G018500, Manes.06G120100, Manes.16G038300, Manes.17G055100, Manes.13G137600, Manes.03G150102, Manes.15G050825, Manes.09G047609, Manes.08G017400
